Solute transport > carrier-mediated transport > MFS superfamily > solute transporter (UNE2)
Trifolium pratense, MapMan bin assignment (PLAZA 5.0)

Identifier: 24.2.2.17
Parent bin: Solute transport > carrier-mediated transport > MFS superfamily

Genes assigned to this bin (6):
TPR.G6254, TPR.G14362, TPR.G23212, TPR.G6198, TPR.G6224, TPR.G18537
